2589786.3 (emmamglass/ProbioticsAndWomensHealth): Glycolysis / Gluconeogenesis
Organism: Streptococcus shenyangsis
23 reactions and 31 genes.
The model file names no subsystems; reactions are grouped by the subsystem or pathway that their identifiers have in BiGG, VMH, KEGG or MetaCyc, so a group may be only a fragment of its pathway.
The model names genes by KEGG entries, such as ssv:SSU98_0443. These are probably homologs, not this organism's own genes.

- D-Glucose <-> beta-D-Glucose in the cytosol. Aldose 1-epimerase (EC 5.1.3.3), encoded by ssv:SSU98_0443 or strn:SNAG_0119 or synp:Syn7502_02178.
- ATP + beta-D-Glucose <-> ADP + H+ + beta-D-Glucose 6-phosphate in the cytosol. Glucokinase (EC 2.7.1.1, 2.7.1.2), encoded by sgw:D7D53_05565 or cbe:Cbei_4565 or myl:C3E77_01360 or fmo:C4N19_01680.
- Salicin-6P + H2O <-> Saligenin + beta-D-Glucose 6-phosphate in the cytosol. Salicin 6-phosphate glucohydrolase (EC 3.2.1.86), encoded by spp:SPP_0315 or sgw:D7D53_01930 or stv:V470_06750.
- Arbutin-6P + H2O <-> Quinol + beta-D-Glucose 6-phosphate in the cytosol. Arbutin 6-phosphate glucohydrolase (EC 3.2.1.86), encoded by spp:SPP_0315 or sgw:D7D53_01930 or stv:V470_06750.
- D-glucose-6-phosphate <-> beta-D-Glucose 6-phosphate in the cytosol. Glucose-6-Phosphate Isomerase (EC 5.1.3.15, 5.3.1.9), encoded by smb:smi_0157.
- beta-D-Glucose 6-phosphate <-> D-fructose-6-phosphate in the cytosol. Glucose-6-Phosphate Isomerase (EC 5.3.1.9), encoded by smb:smi_0157.
- 3-Phosphoglycerate <-> 2-Phospho-D-glycerate in the cytosol. 2-Phospho-D-glycerate 2,3-phosphomutase (EC 5.4.2.1, 5.4.2.11, 5.4.2.12), encoded by spn:SP_1655.
- 2-Phospho-D-glycerate <-> H2O + Phosphoenolpyruvate in the cytosol. 14-3-2-protein (EC 4.2.1.11), encoded by ski:D7D50_06510.
- ADP + Phosphoenolpyruvate + H+ <-> ATP + Pyruvate in the cytosol. ATP:pyruvate 2-O-phosphotransferase (EC 2.7.1.40), encoded by sgw:D7D53_03505.
- Pyruvate + TPP + H+ -> CO2 + 2-Hydroxyethyl-ThPP in the cytosol. pyruvate dehydrogenase E1 component alpha subunit (EC 1.2.4.1, 2.2.1.6, 4.1.1.1), encoded by spn:SP_0446 or sgo:SGO_1132 or smb:smi_1825 or sor:SOR_0987.
- Lipoamide + 2-Hydroxyethyl-ThPP <-> TPP + S-Acetyldihydrolipoamide in the cytosol. 2-(alpha-Hydroxyethyl)thiamine diphosphate:lipoamide (EC 1.2.4.1), encoded by sgo:SGO_1132 or sor:SOR_0987.
- Dihydrolipoamide + Acetyl-CoA <-> S-Acetyldihydrolipoamide + CoA in the cytosol. DIHYDLIPACETRANS-RXN (EC 2.3.1.12), encoded by sne:SPN23F10660.
- L-Lactate + NAD <-> NADH + Pyruvate + H+ in the cytosol. (S)-Lactate:NAD+ oxidoreductase (EC 1.1.1.27), encoded by sor:SOR_0845.
- ATP + 3-Phosphoglycerate <-> ADP + 1,3-Bisphospho-D-glycerate in the cytosol. 3-PGK (EC 2.7.2.3), encoded by dsd:GD606_04755 or spw:SPCG_0477.
- NAD + Phosphate + Glyceraldehyde3-phosphate <-> NADH + H+ + 1,3-Bisphospho-D-glycerate in the cytosol. 3-phosphoglyceraldehyde dehydrogenase (EC 1.2.1.12, 1.2.1.59), encoded by strn:SNAG_0260.
- Ethanol + NAD <-> NADH + H+ + Acetaldehyde in the cytosol. ALCOHOL-DEHYDROG-RXN (EC 1.1.1.1, 1.1.1.71), encoded by smb:smi_0275 or strn:SNAG_0255.
- Glucose-1-phosphate <-> D-glucose-6-phosphate in the cytosol. Phosphoglucomutase (EC 5.4.2.2, 5.4.2.5), encoded by salx:SALLE_v1c03860 or std:SPPN_07340.
- ATP + ALPHA-D-GLUCOSE <-> 6-O-phosphonato-alpha-D-glucopyranose + ADP + H+ in the cytosol. ATP:alpha-D-glucose 6-phosphotransferase (EC 2.7.1.1, 2.7.1.2), encoded by sgw:D7D53_05565 or cbe:Cbei_4565 or myl:C3E77_01360 or fmo:C4N19_01680.
- 6-O-phosphonato-alpha-D-glucopyranose <-> 6-O-phosphonato-beta-D-fructofuranose in the cytosol. RXN-6182 (EC 5.3.1.9), encoded by smb:smi_0157.
- ATP + 6-O-phosphonato-beta-D-fructofuranose <-> ADP + H+ + 1,6-di-O-phosphonato-beta-D-fructofuranose in the cytosol. 6-phosphofructokinase (EC 2.7.1.11), encoded by sgw:D7D53_03500.
- 1,6-di-O-phosphonato-beta-D-fructofuranose <-> Glycerone-phosphate + Glyceraldehyde3-phosphate in the cytosol. 1,6-Diphosphofructose aldolase (EC 4.1.2.13), encoded by std:SPPN_03200.
- Glyceraldehyde3-phosphate <-> Glycerone-phosphate in the cytosol. Triosephosphate Isomerase (EC 5.3.1.1), encoded by sgw:D7D53_01530.
- Dihydrolipoamide-E + NAD <-> Enzyme N6-(lipoyl)lysine + NADH + H+ in the cytosol. Enzyme N6-(Dihydrolipoyl)Lysine:Nad+ Oxidoreductase; Dihydrolipoyl Dehydrogenase (EC 1.8.1.4), encoded by strn:SNAG_0996.

Genes: ssv:SSU98_0443, strn:SNAG_0119, synp:Syn7502_02178, spp:SPP_0315, sgw:D7D53_01930, stv:V470_06750, spn:SP_1655, sgw:D7D53_03505, dsd:GD606_04755, spw:SPCG_0477, strn:SNAG_0260, smb:smi_0275, strn:SNAG_0255, salx:SALLE_v1c03860, std:SPPN_07340, sne:SPN23F10660, sgw:D7D53_01530, spn:SP_0446, sgo:SGO_1132, smb:smi_1825, sor:SOR_0987, sgw:D7D53_05565, cbe:Cbei_4565, myl:C3E77_01360, fmo:C4N19_01680, ski:D7D50_06510, strn:SNAG_0996, smb:smi_0157, std:SPPN_03200, sor:SOR_0845, sgw:D7D53_03500